CDP-diacylglycerol biosynthesis in Liquorilactobacillus mali KCTC 3596 = DSM 20444

Class: Phospholipid metabolism. Proteins placed by automatic annotation (unreviewed entries).

Sub-pathway: CDP-diacylglycerol from sn-glycerol 3-phosphate
Step 3 of 3: phosphatidate cytidylyltransferase (EC 2.7.7.41). Genes: FD00_GL001823 (J0URB6)
  a 1,2-diacyl-sn-glycero-3-phosphate + CTP + H(+) = a CDP-1,2-diacyl-sn-glycerol + diphosphate [RHEA:16229]
